TCA cycle, glyoxylate bypass in Aurantiacibacter gangjinensis JCM 15420

Genome GCF_001886695.1 (Alphaproteobacteria); 2 of 2 orthologous groups present.

- AceA, Isocitrate lyase (COG2224; EC 4.1.3.1): BMF35_RS11005 (WP_047005977.1, 531 aa)
- AceB, Malate synthase (COG2225; EC 2.3.3.9): BMF35_RS11010 (WP_071961211.1, 715 aa)
